N(7)-methylguanine-tRNA biosynthesis in Thermanaerovibrio velox DSM 12556

Class: tRNA modification. Proteins placed by automatic annotation (unreviewed entries).

Member: tRNA (guanine(46)-N(7))-methyltransferase (EC 2.1.1.33). Genes: trmB (TheveDRAFT_0998, H0US39)
  guanosine(46) in tRNA + S-adenosyl-L-methionine = N(7)-methylguanosine(46) in tRNA + S-adenosyl-L-homocysteine [RHEA:42708]
